Bifidobacterium pseudocatenulatum Bi-OTA128
===========================================

Carbohydrate-active enzymes of this genome, by CAZy family (locus or protein name [GenBank protein]).
Taxonomy ID: 28026
Lineage: cellular organisms; Bacteria; Bacillati; Actinomycetota; Actinomycetes; Bifidobacteriales; Bifidobacteriaceae; Bifidobacterium
Glycoside Hydrolases (GH) in 66 proteins; GlycosylTransferases (GT) in 23 proteins; Carbohydrate Esterases (CE) in 3 proteins; Carbohydrate-Binding Modules (CBM) in 12 proteins

GH2
  MJ646_08495 [WFB80701.1]
  MJ646_08640 [WFB80727.1]
  MJ646_08975 [WFB80787.1]
  MJ646_08965 [WFB80785.1]
GH3
  MJ646_07115 [WFB80455.1]
  MJ646_07165 [WFB80465.1]
  MJ646_09315 [WFB80841.1]
  MJ646_08555 [WFB80712.1]
  MJ646_03665 [WFB81505.1]
GH5
  MJ646_07175 [WFB80467.1]
  MJ646_07185 [WFB80469.1]
GH8
  MJ646_01645 [WFB81146.1]
  MJ646_02305 [WFB81264.1]
GH10+CBM9
  MJ646_02310 [WFB81265.1]
GH13
  MJ646_01385 [WFB81100.1]
  MJ646_08570 [WFB80715.1]
  MJ646_08715 [WFB80741.1]
  MJ646_09135 [WFB80815.1]
  MJ646_00340 (GtfA) [WFB80914.1]
  MJ646_09200 [WFB80825.1]
  MJ646_00350 [WFB80916.1]
  MJ646_08105 [WFB80632.1]
  MJ646_09085 (fragment) [WFB80806.1]
GH13+CBM41+CBM41+CBM48+GH13
  MJ646_04090 (PulA) [WFB81574.1]
GH18+CBM5
  MJ646_08905 [WFB80774.1]
GH20
  MJ646_08930 [WFB80778.1]
GH25
  MJ646_08405 [WFB80689.1]
GH26
  MJ646_09000 (fragment) [WFB80792.1]
GH27
  MJ646_08830 [WFB80760.1]
GH30
  MJ646_07205 [WFB80473.1]
GH31
  MJ646_08565 [WFB80714.1]
  MJ646_07670 [WFB80559.1]
GH32
  MJ646_06945 [WFB80425.1]
GH36
  MJ646_09225 [WFB80830.1]
  MJ646_08840 [WFB80762.1]
GH42
  MJ646_07910 [WFB81790.1]
  MJ646_02625 [WFB81321.1]
  MJ646_08695 (fragment) [WFB80738.1]
  MJ646_07220 [WFB80476.1]
GH43
  MJ646_00805 [WFB81001.1]
  MJ646_00820 [WFB81004.1]
  MJ646_00800 [WFB81000.1]
  MJ646_00660 [WFB80974.1]
  MJ646_02380 [WFB81274.1]
  MJ646_00810 [WFB81002.1]
GH43+CBM91
  MJ646_01650 [WFB81147.1]
  MJ646_07180 [WFB80468.1]
  MJ646_01635 [WFB81144.1]
  MJ646_02405 [WFB81279.1]
GH51
  MJ646_07190 [WFB80470.1]
  MJ646_02630 [WFB81322.1]
  MJ646_08825 [WFB80759.1]
GH77
  MJ646_01690 (MalQ) [WFB81154.1]
  MJ646_09090 (MalQ) [WFB80807.1]
GH78
  MJ646_07135 [WFB80459.1]
GH95
  MJ646_08650 [WFB80729.1]
GH120
  MJ646_01640 [WFB81145.1]
GH121
  MJ646_00655 [WFB80973.1]
GH125
  MJ646_06640 [WFB80373.1]
GH127
  MJ646_00650 [WFB80972.1]
GH146
  MJ646_00840 [WFB81008.1]
GH172
  MJ646_08875 [WFB81798.1]
GHnc
  MJ646_07650 [WFB80555.1]
GT2
  MJ646_08345 [WFB80677.1]
  MJ646_08900 [WFB80773.1]
  MJ646_05940 [WFB80246.1]
  MJ646_02215 [WFB81247.1]
  MJ646_02225 [WFB81249.1]
  MJ646_08340 [WFB80676.1]
  MJ646_00575 [WFB80957.1]
  MJ646_08355 [WFB80679.1]
  MJ646_07805 [WFB80580.1]
GT4
  MJ646_04355 (GlgA) [WFB81621.1]
  MJ646_07820 [WFB80583.1]
  MJ646_07815 [WFB80582.1]
  MJ646_02180 (PelF) [WFB81240.1]
  MJ646_02970 [WFB81379.1]
GT14
  MJ646_07785 [WFB80576.1]
GT28
  MJ646_06665 [WFB80377.1]
GT35
  MJ646_00120 [WFB80879.1]
GT51
  MJ646_00845 [WFB81009.1]
  MJ646_07590 [WFB80544.1]
GT119
  MJ646_00175 [WFB80889.1]
  MJ646_06670 [WFB80378.1]
GTnc
  MJ646_08350 [WFB80678.1]
  MJ646_03770 [WFB81519.1]
CE9
  MJ646_08920 [WFB81799.1]
CE20
  MJ646_02410 [WFB81280.1]
  MJ646_02320 [WFB81267.1]
CBM48+GH13
  MJ646_03805 (GlgB) [WFB81526.1]
  MJ646_03940 (GlgX) [WFB81546.1]
  MJ646_01705 (GlgX) [WFB81157.1]
CBM50
  MJ646_06730 [WFB81780.1]